A KEGG organism pathway
Organism: Pseudalkalibacillus nanhaiensis (Prokaryotes > Bacteria > Bacilli > Pseudalkalibacillus)
The steps and any description are KEGG's general ones. This genome's genes are matched to them by orthology.
Only part of this genome's gene assignments is listed here.

## Reactions
L-Glutamate => L-Glutamyl 5-phosphate. ATP + L-Glutamate <=> ADP + L-Glutamyl 5-phosphate (R00239, EC 2.7.2.11). Catalysed by glutamate 5-kinase: proB (V1497_03300).

The pathway described above: Carbapenem biosynthesis - Pseudalkalibacillus nanhaiensis
KEGG pathway pnh00332
Class: Metabolism > Biosynthesis of other secondary metabolites
